Lipoprotein biosynthesis (signal peptide cleavage) in Anaerotruncus massiliensis (ex Liu et al. 2021)

Class: Protein modification. Proteins placed by automatic annotation (unreviewed entries).

Other members. Genes: lspA (D4A47_00530, A0A498CY10)
